# Amino sugar and nucleotide sugar metabolism - Gallibacterium salpingitidis
KEGG pathway gss00520
Organism: Gallibacterium salpingitidis (Prokaryotes > Bacteria > other Gammaproteobacteria > Gallibacterium)
Projected from a reference pathway through KEGG orthologs, so not all of it need apply to this organism.
Class: Metabolism > Glycan biosynthesis and metabolism

UDP-MurNAc biosynthesis, Fru-6P => UDP-MurNAc (module M00995, complete in this genome)
1) D-Fructose 6-phosphate => D-Glucosamine 6-phosphate. L-Glutamine + D-Fructose 6-phosphate <=> L-Glutamate + D-Glucosamine 6-phosphate (R00768, EC 2.6.1.16). Catalysed by glutamine---fructose-6-phosphate transaminase (isomerizing): glmS (NYR30_09030).
2) D-Glucosamine 6-phosphate <=> alpha-D-Glucosamine 1-phosphate. alpha-D-Glucosamine 1-phosphate <=> D-Glucosamine 6-phosphate (R02060, EC 5.4.2.10). Catalysed by phosphoglucosamine mutase: glmM (NYR30_07190).
3) alpha-D-Glucosamine 1-phosphate => N-Acetyl-alpha-D-glucosamine 1-phosphate. Acetyl-CoA + alpha-D-Glucosamine 1-phosphate <=> CoA + N-Acetyl-alpha-D-glucosamine 1-phosphate (R05332, EC 2.3.1.157). Catalysed by bifunctional UDP-N-acetylglucosamine pyrophosphorylase / glucosamine-1-phosphate N-acetyltransferase: glmU (NYR30_00195).
4) N-Acetyl-alpha-D-glucosamine 1-phosphate => UDP-N-acetyl-alpha-D-glucosamine. UTP + N-Acetyl-alpha-D-glucosamine 1-phosphate <=> Diphosphate + UDP-N-acetyl-alpha-D-glucosamine (R00416, EC 2.7.7.23). Catalysed by bifunctional UDP-N-acetylglucosamine pyrophosphorylase / glucosamine-1-phosphate N-acetyltransferase: glmU.
5) UDP-N-acetyl-alpha-D-glucosamine => UDP-N-acetyl-3-(1-carboxyvinyl)-D-glucosamine. Phosphoenolpyruvate + UDP-N-acetyl-alpha-D-glucosamine <=> UDP-N-acetyl-3-(1-carboxyvinyl)-D-glucosamine + Orthophosphate (R00660, EC 2.5.1.7). Catalysed by UDP-N-acetylglucosamine 1-carboxyvinyltransferase: murA (NYR30_13075).
6) UDP-N-acetyl-3-(1-carboxyvinyl)-D-glucosamine => UDP-N-acetylmuramate. UDP-N-acetylmuramate + NAD+ <=> UDP-N-acetyl-3-(1-carboxyvinyl)-D-glucosamine + NADH + H+ (R03191, EC 1.3.1.98). Catalysed by UDP-N-acetylmuramate dehydrogenase: murB (NYR30_13440). Alternatively: UDP-N-acetylmuramate + NADP+ <=> UDP-N-acetyl-3-(1-carboxyvinyl)-D-glucosamine + NADPH + H+ (R03192, EC 1.3.1.98). Catalysed by UDP-N-acetylmuramate dehydrogenase: murB.

GDP-Man biosynthesis, Fru-6P => GDP-Man (module M01000, complete in this genome)
1) D-Fructose 6-phosphate <=> D-Mannose 6-phosphate. D-Mannose 6-phosphate <=> D-Fructose 6-phosphate (R00772, EC 5.3.1.8). Catalysed by mannose-6-phosphate isomerase: manA (NYR30_02070); mannose-1-phosphate guanylyltransferase / mannose-6-phosphate isomerase: NYR30_03980.
2) D-Mannose 6-phosphate <=> D-Mannose 1-phosphate (R01818, EC 5.4.2.8). Catalysed by phosphomannomutase: NYR30_00825.
3) D-Mannose 1-phosphate <=> GDP-mannose. GTP + D-Mannose 1-phosphate <=> Diphosphate + GDP-mannose (R00885, EC 2.7.7.13). Catalysed by mannose-1-phosphate guanylyltransferase / mannose-6-phosphate isomerase: NYR30_03980.

UDP-Gal biosynthesis, Gal => UDP-Gal (module M00554, complete in this genome)
1) alpha-D-Galactose => alpha-D-Galactose 1-phosphate. ATP + alpha-D-Galactose <=> ADP + alpha-D-Galactose 1-phosphate (R01092, EC 2.7.1.6). Catalysed by galactokinase: galK (NYR30_09655).
2) alpha-D-Galactose 1-phosphate <=> UDP-alpha-D-galactose. UDP-glucose + alpha-D-Galactose 1-phosphate <=> D-Glucose 1-phosphate + UDP-alpha-D-galactose (R00955, EC 2.7.7.12). Catalysed by UDPglucose--hexose-1-phosphate uridylyltransferase: galT (NYR30_09650).

Further reactions
  1,6-Anhydro-N-acetyl-beta-muramate => N-Acetylmuramic acid 6-phosphate. ATP + 1,6-Anhydro-N-acetyl-beta-muramate + H2O <=> ADP + N-Acetylmuramic acid 6-phosphate (R12755, EC 2.7.1.170). Catalysed by anhydro-N-acetylmuramic acid kinase: NYR30_12795.
  D-Glucose 1-phosphate <=> UDP-glucose. UTP + D-Glucose 1-phosphate <=> Diphosphate + UDP-glucose (R00289, EC 2.7.7.9). Catalysed by UTP--glucose-1-phosphate uridylyltransferase: galU (NYR30_00830).
  N-Acetyl-D-glucosamine => N-Acetyl-D-glucosamine 6-phosphate. ATP + N-Acetyl-D-glucosamine <=> ADP + N-Acetyl-D-glucosamine 6-phosphate (R01201, EC 2.7.1.59). Catalysed by N-acetylglucosamine kinase: nagK (NYR30_09560).
  UDP-glucose <=> UDP-alpha-D-galactose (R00291, EC 5.1.3.2). Catalysed by UDP-glucose 4-epimerase: galE (NYR30_03905).
  D-Glucosamine 6-phosphate => D-Fructose 6-phosphate. D-Glucosamine 6-phosphate + H2O <=> D-Fructose 6-phosphate + Ammonia (R00765, EC 3.5.99.6). Catalysed by glucosamine-6-phosphate deaminase: nagB (NYR30_01725).
  N-Acetyl-D-mannosamine => N-Acetyl-D-mannosamine 6-phosphate. ATP + N-Acetyl-D-mannosamine <=> ADP + N-Acetyl-D-mannosamine 6-phosphate (R02705, EC 2.7.1.60). Catalysed by N-acylmannosamine kinase: NYR30_04940.
  N-Acetyl-D-mannosamine 6-phosphate <=> N-Acetyl-D-glucosamine 6-phosphate. N-Acetyl-D-glucosamine 6-phosphate <=> N-Acetyl-D-mannosamine 6-phosphate (R02087, EC 5.1.3.9). Catalysed by N-acylglucosamine-6-phosphate 2-epimerase: NYR30_04935.
  N-Acetyl-D-glucosamine 6-phosphate => D-Glucosamine 6-phosphate. N-Acetyl-D-glucosamine 6-phosphate + H2O <=> D-Glucosamine 6-phosphate + Acetate (R02059, EC 3.5.1.25). Catalysed by N-acetylglucosamine-6-phosphate deacetylase: nagA (NYR30_01720).
  N-Acetyl-D-glucosamine => N-Acetyl-D-glucosamine 6-phosphate. Protein N(pi)-phospho-L-histidine + N-Acetyl-D-glucosamine <=> Protein histidine + N-Acetyl-D-glucosamine 6-phosphate (R05199, EC 2.7.1.193). Catalysed by sugar PTS system EIIA component: crr (NYR30_02600), NYR30_02730; N-acetylglucosamine PTS system EIICBA or EIICB component: nagE (NYR30_11505).
  Chitobiose => N-Acetyl-D-glucosamine. Chitobiose + H2O <=> 2 N-Acetyl-D-glucosamine (R00022, EC 3.2.1.52). Catalysed by beta-N-acetylhexosaminidase: nagZ (NYR30_02640).
  N-Acetylmuramic acid 6-phosphate <=> N-Acetyl-D-glucosamine 6-phosphate. (R)-Lactate + N-Acetyl-D-glucosamine 6-phosphate <=> N-Acetylmuramic acid 6-phosphate + H2O (R08555, EC 4.2.1.126). Catalysed by N-acetylmuramic acid 6-phosphate etherase: murQ (NYR30_12790).
  N-Acetylmuramate => N-Acetylmuramic acid 6-phosphate. N-Acetylmuramate + Protein N(pi)-phospho-L-histidine <=> N-Acetylmuramic acid 6-phosphate + Protein histidine (R08559, EC 2.7.1.192). Catalysed by sugar PTS system EIIA component: crr, NYR30_02730.
  alpha-D-Glucose 6-phosphate <=> beta-D-Fructose 6-phosphate (R02740, EC 5.3.1.9). Catalysed by glucose-6-phosphate isomerase: pgi (NYR30_02165).
  alpha-D-Glucose 6-phosphate <=> D-Fructose 6-phosphate (R13199, EC 5.3.1.9). Catalysed by glucose-6-phosphate isomerase: pgi.
  D-Glucose 1-phosphate <=> ADP-glucose. ATP + D-Glucose 1-phosphate <=> Diphosphate + ADP-glucose (R00948, EC 2.7.7.27). Catalysed by glucose-1-phosphate adenylyltransferase: glgC (NYR30_05500).
  1,4-beta-D-Xylan => D-Xylose. D-Xylose + 1,4-beta-D-Xylan <=> 1,4-beta-D-Xylan + H2O (R01433, EC 3.2.1.37). Catalysed by xylan 1,4-beta-xylosidase: NYR30_10070.
  D-Mannose => D-Mannose 6-phosphate. Protein N(pi)-phospho-L-histidine + D-Mannose <=> Protein histidine + D-Mannose 6-phosphate (R02630, EC 2.7.1.191). Catalysed by mannose PTS system EIIAB component: manX (NYR30_02050); mannose PTS system EIIC component: NYR30_02055; mannose PTS system EIID component: NYR30_02060.
  D-Fructose => D-Fructose 6-phosphate. ATP + D-Fructose <=> ADP + D-Fructose 6-phosphate (R00760, EC 2.7.1.4). Catalysed by fructokinase: NYR30_13620.
  D-Glucose => alpha-D-Glucose 6-phosphate. Protein N(pi)-phospho-L-histidine + D-Glucose <=> Protein histidine + alpha-D-Glucose 6-phosphate (R02738, EC 2.7.1.199). Catalysed by sugar PTS system EIIA component: crr, NYR30_02730.

Modules complete in this genome
  UDP-Gal biosynthesis, Gal => UDP-Gal (M00554)
  UDP-GlcNAc biosynthesis, prokaryotes, Fru-6P => UDP-GlcNAc (M00909)
  UDP-MurNAc biosynthesis, Fru-6P => UDP-MurNAc (M00995)
  GDP-Man biosynthesis, Fru-6P => GDP-Man (M01000)
